One subsystem of Gut microbiome atlas model msp_1695, a genome-scale metabolic model of unclassified Clostridiales 2 (metagenomic species pangenome msp_1695): 3 reactions.
The model file names no subsystems; reactions are grouped by the subsystem or pathway that their identifiers have in BiGG, VMH, KEGG or MetaCyc, so a group may be only a fragment of its pathway.

- NADH + 2 H+ + Hydroxylamine → H2O + NAD + NH3 in the cytosol. Ammonia:(acceptor) oxidoreductase (EC 1.7.1.10, 1.7.99.1), no gene assigned.
- 2 H+ + Nitrite + Cytochrome c2+ → H2O + Cytochrome c3+ + NO in the cytosol. Ferrocytochrome-c:oxygen oxidoreductase (EC 1.7.2.1), no gene assigned.
- 2 H2O + NH3 + 6 Cytochrome c3+ → 8 H+ + Nitrite + 6 Cytochrome c2+ in the cytosol. ammonia:ferricytochrome-c oxidoreductase (EC 1.7.2.2), no gene assigned.

Subsystem: Nitrogen metabolism